Organism: Durio zibethinus
Source: MapMan bin assignment (PLAZA 5.0)

Genes assigned to this bin (2):
- Duzib052G0078
- Duzib132G0736

MapMan bin: Photosynthesis > photophosphorylation > ATP synthase complex > assembly > assembly factor (BFA3)
Identifier: 1.1.9.3.3
Parent bin: Photosynthesis > photophosphorylation > ATP synthase complex > assembly
